A KEGG organism pathway
Organism: Caldithrix abyssi (Prokaryotes > Bacteria > Calditrichota > Caldithrix)
Genes are placed on KEGG's reference pathway by orthology. The organism may not use every step.

Genes
pnp (Cabys_2487): pnp polyribonucleotide nucleotidyltransferase [K00962; EC 2.7.7.8]
ruvC (Cabys_1422): ruvC Holliday junction endonuclease RuvC [K01159; EC 3.1.21.10]
Cabys_2777: primary replicative DNA helicase [K02314; EC 5.6.2.3]
dnaG (Cabys_1623): dnaG DNA primase [K02316; EC 2.7.7.101]
Cabys_1696: DNA polymerase I [K02335; EC 2.7.7.7]
Cabys_2372: DNA polymerase-3 subunit alpha [K02337; EC 2.7.7.7]
Cabys_2790: DNA polymerase III catalytic subunit, DnaE type [K02337; EC 2.7.7.7]
Cabys_2: DNA polymerase III, beta subunit [K02338; EC 2.7.7.7]
Cabys_74: DNA polymerase III, chi subunit [K02339; EC 2.7.7.7]
Cabys_187: DNA polymerase III, delta subunit [K02340; EC 2.7.7.7]
Cabys_714: DNA polymerase-3 subunit delta' [K02341; EC 2.7.7.7]
Cabys_3271: DNA polymerase III, tau subunit [K02343; EC 2.7.7.7]
Cabys_204: single-strand binding protein [K03111]
ruvA (Cabys_1423): ruvA Holliday junction DNA helicase subunit RuvA [K03550]
ruvB (Cabys_1424): ruvB Holliday junction DNA helicase subunit RuvB [K03551; EC 5.6.2.4]
recA (Cabys_3939): recA recombination protein RecA [K03553]
recX (Cabys_3940): recX regulatory protein [K03565]
recO (Cabys_1652): recO DNA repair protein RecO [K03584]
recF (Cabys_3): recF DNA replication and repair protein RecF [K03629]
Cabys_3882: DNA replication and repair protein RecN [K03631]
Cabys_289: ATP-dependent DNA helicase, RecQ-like [K03654; EC 5.6.2.4]
Cabys_54: ATP-dependent DNA helicase RecQ [K03654; EC 5.6.2.4]
Cabys_3440: ATP-dependent DNA helicase RecG [K03655; EC 5.6.2.4]
Cabys_3724: ATP-dependent DNA helicase RecG [K03655; EC 5.6.2.4]
Cabys_2794: DNA helicase-2 / ATP-dependent DNA helicase PcrA [K03657; EC 5.6.2.4]
Cabys_73: exonuclease, DNA polymerase III, epsilon subunit family [K03657; EC 5.6.2.4]
Cabys_768: DNA helicase-2 / ATP-dependent DNA helicase PcrA [K03657; EC 5.6.2.4]
priA (Cabys_1220): priA replication restart DNA helicase PriA [K04066; EC 5.6.2.4]
recR (Cabys_3273): recR DNA replication and repair protein RecR [K06187]
Cabys_2603: exonuclease RecJ [K07462; EC 3.1.-.-]
Cabys_72: exonuclease RecJ [K07462; EC 3.1.-.-]
Cabys_3750: ATP-dependent helicase/nuclease subunit A [K16898; EC 5.6.2.4, 3.1.-.-]

The pathway described above: Homologous recombination - Caldithrix abyssi
KEGG pathway caby03440
Class: Genetic Information Processing > Replication and repair
